# Protein homeostasis > proteolysis > metallopeptidase activities > FtsH endopeptidase activities > FtsH mitochondrial protease complexes > m-AAA protease heterodimers > component Fts3/10

Organism: Manihot esculenta
Source: MapMan bin assignment (MapMan store resource 540)

Genes assigned to this bin (2):
- LOC110622210 (ATP-dependent zinc metalloprotease FTSH 10, mitochondrial)
- LOC110622662 (ATP-dependent zinc metalloprotease FTSH 8, mitochondrial)

Identifier: 19.4.5.8.1.2.1
Parent bin: Protein homeostasis > proteolysis > metallopeptidase activities > FtsH endopeptidase activities > FtsH mitochondrial protease complexes > m-AAA protease heterodimers
